Pantothenate/CoA biosynthesis in Thioalkalivibrio nitratireducens DSM 14787

Genome GCF_000321415.2 (Gammaproteobacteria); 6 of 13 orthologous groups present.

- PanB, Ketopantoate hydroxymethyltransferase (COG0413; EC 2.1.2.11): TVNIR_RS13315 (WP_015259562.1, 263 aa)
- PanD, Aspartate 1-decarboxylase (COG0853; EC 4.1.1.11): TVNIR_RS13305 (WP_015259560.1, 126 aa)
- PanC, Pantothenate synthetase (pantoate--beta-alanine ligase, AMP-forming) (COG0414; EC 6.3.2.1): TVNIR_RS13310 (WP_015259561.1, 284 aa)
- CoaBC, Phosphopantothenoylcysteine synthetase (COG0452; EC 4.1.1.36;EC 6.3.2.5): TVNIR_RS01835 (WP_015257256.1, 404 aa)
- CoaD, Phosphopantetheine adenylyltransferase (COG0669; EC 2.7.7.3): TVNIR_RS17895 (WP_043740897.1, 161 aa)
- CoaE, Dephospho-CoA kinase (COG0237; EC 2.7.1.24): TVNIR_RS12240 (WP_015259343.1, 210 aa)
Not found in this genome: PanE (COG1893), GadA (COG0076), aPPS (COG1701), CoaA (COG1072), PanK (COG5146), PoK (COG1829), CAB4 (COG1019)
